Protein neddylation in Alectura lathami

Class: Protein modification. Proteins placed by automatic annotation (unreviewed entries).

Other members. Genes: Uba3 (ALELAT_R05961, A0A7L0VYJ2), Nae1 (ALELAT_R13490, A0A7L0WJ51)
